AGORA2 Turicibacter sanguinis ERR1022323: Glycine, serine, alanine, and threonine metabolism
Organism: Turicibacter sanguinis ERR1022323
17 reactions and 29 genes.

reaction | equation | compartment | EC | gene rule | PMID
aspartate kinase, irreversible | L-aspartate + ATP → 4-Phospho-L-aspartate + ADP | cytosol | - | ERR1022323.contigs.RAST.CDS.1097 or ERR1022323.contigs.RAST.CDS.5108 or ERR1022323.contigs.RAST.CDS.4243 or ERR1022323.contigs.RAST.CDS.6433 or ERR1022323.contigs.RAST.CDS.1776 or ERR1022323.contigs.RAST.CDS.5838 | -
aspartate-semialdehyde dehydrogenase | L-Aspartate 4-semialdehyde + NADP+ + phosphate ⇌ 4-Phospho-L-aspartate + H+ + NADPH | cytosol | 1.2.1.11 | ERR1022323.contigs.RAST.CDS.6431 or ERR1022323.contigs.RAST.CDS.122 or ERR1022323.contigs.RAST.CDS.5837 | -
Choline sulfate sulfohydrolase | Choline sulfate + H2O → Choline + H+ + sulfate | cytosol | 3.1.6.6 | ERR1022323.contigs.RAST.CDS.959 or ERR1022323.contigs.RAST.CDS.3532 | -
homoserine dehydrogenase (NADH) | L-homoserine + NAD+ ⇌ L-Aspartate 4-semialdehyde + H+ + NADH | cytosol | 1.1.1.3 | ERR1022323.contigs.RAST.CDS.1097 | -
homoserine dehydrogenase (NADPH) | L-homoserine + NADP+ ⇌ L-Aspartate 4-semialdehyde + H+ + NADPH | cytosol | 1.1.1.3 | ERR1022323.contigs.RAST.CDS.1097 | -
3-Phospho-D-glycerateNAD+ 2-oxidoreductase | 3-Phospho-D-glycerate + NAD+ ⇌ 3-phosphonatooxypyruvate(3-) + H+ + NADH | cytosol | 1.1.1.95 | ERR1022323.contigs.RAST.CDS.853 or ERR1022323.contigs.RAST.CDS.6853 | -
Phosphoserine Transaminase | 3-phosphonatooxypyruvate(3-) + L-glutamate → 2-Oxoglutarate + O-Phospho-L-serine | cytosol | 2.6.1.52 | ERR1022323.contigs.RAST.CDS.3058 or ERR1022323.contigs.RAST.CDS.6852 | -
Phosphoserine Phosphatase (L-Serine) | H2O + O-Phospho-L-serine → phosphate + L-serine | cytosol | 3.1.3.3 | ERR1022323.contigs.RAST.CDS.1206 or ERR1022323.contigs.RAST.CDS.412 | -
Glycine Hydroxymethyltransferase, Reversible | L-serine + 5,6,7,8-Tetrahydrofolate ⇌ Glycine + H2O + 5,10-Methylenetetrahydrofolate | cytosol | 2.1.2.1 | ERR1022323.contigs.RAST.CDS.4994 or ERR1022323.contigs.RAST.CDS.4728 | -
glycine-cleavage complex | Glycine + H+ + Lipoylprotein → S-Aminomethyldihydrolipoylprotein + CO2 | cytosol | 1.4.4.2 | ERR1022323.contigs.RAST.CDS.4133 or ERR1022323.contigs.RAST.CDS.4853 | -
glycine cleavage complex | S-Aminomethyldihydrolipoylprotein + 5,6,7,8-Tetrahydrofolate → Dihydrolipolprotein + 5,10-Methylenetetrahydrofolate + Ammonium | cytosol | 2.1.2.10 | ERR1022323.contigs.RAST.CDS.5895 and ERR1022323.contigs.RAST.CDS.6219 | -
glycine-cleavage complex | Dihydrolipolprotein + NAD+ → H+ + Lipoylprotein + NADH | cytosol | 1.8.1.4 | ERR1022323.contigs.RAST.CDS.597 or ((ERR1022323.contigs.RAST.CDS.4133 or ERR1022323.contigs.RAST.CDS.4853) and ERR1022323.contigs.RAST.CDS.5895) or (unknown gene and ERR1022323.contigs.RAST.CDS.5895 and unknown gene) | -
glycine C-acetyltransferase | Acetyl-CoA + Glycine ⇌ L-2-amino-3-oxobutanoic acid + CoA | cytosol | 2.3.1.29 | ERR1022323.contigs.RAST.CDS.367 | -
Threonine Aldolase | L-threonine ⇌ Acetaldehyde + Glycine | cytosol | 4.1.2.5 | ERR1022323.contigs.RAST.CDS.4200 | -
Threonine Synthase | H2O + O-phosphonato-L-homoserine(2-) → phosphate + L-threonine | cytosol | 4.2.3.1 | ERR1022323.contigs.RAST.CDS.1095 | -
L-threonine dehydrogenase | NAD+ + L-threonine → L-2-amino-3-oxobutanoic acid + H+ + NADH | cytosol | 1.1.1.103 | ERR1022323.contigs.RAST.CDS.366 | -
L-Threonine Deaminase | L-threonine → 2-Oxobutanoate + Ammonium | cytosol | 4.3.1.19 | ERR1022323.contigs.RAST.CDS.5034 | -